One subsystem of EMBL GEMs Arhodomonas aquaeolei DSM 8974, a genome-scale metabolic model of Arhodomonas aquaeolei DSM 8974: 4 reactions and 4 genes.
The model file names no subsystems; reactions are grouped by the subsystem or pathway that their identifiers have in BiGG, VMH, KEGG or MetaCyc, so a group may be only a fragment of its pathway.

1. R R  butanediol dehydrogenase, EC 1.1.1.4
   NAD+ + R R 2 3 Butanediol <=> H+ + NADH + R Acetoin  (cytosol)
   Genes: WP_018718416.1

2. Acetoin dehydrogenase, EC 1.1.1.303
   NAD+ + R Acetoin => H+ + NADH + Diacetyl  (cytosol)
   Genes: WP_026321221.1

3. Acetoin dehydrogenase
   NADP+ + R Acetoin => H+ + NADPH + Diacetyl  (cytosol)
   Genes: WP_026321221.1

4. HCO3 equilibration reaction, EC 4.2.1.1
   CO2 + H2O <=> H+ + Bicarbonate  (cytosol)
   Genes: WP_018716699.1 or WP_018719394.1 (can also be spontaneous)

Subsystem: Butanoate metabolism